L-tryptophan biosynthesis in Legionella worsleiensis

Class: Amino-acid biosynthesis. Proteins placed by automatic annotation (unreviewed entries).

Sub-pathway: L-tryptophan from chorismate
Step 1 of 5: anthranilate synthase (EC 4.1.3.27). Genes: trpE (Lwor_2252, A0A0W1A4A5)
  chorismate + L-glutamine = anthranilate + pyruvate + L-glutamate + H(+) [RHEA:21732]
Step 2 of 5: anthranilate phosphoribosyltransferase (EC 2.4.2.18). Genes: trpD (Lwor_2525, A0A0W1A3L4)
  N-(5-phospho-beta-D-ribosyl)anthranilate + diphosphate = 5-phospho-alpha-D-ribose 1-diphosphate + anthranilate [RHEA:11768]
Step 3 of 5: phosphoribosylanthranilate isomerase (EC 5.3.1.24). Genes: trpF (Lwor_0317, A0A0W1AL60)
  N-(5-phospho-beta-D-ribosyl)anthranilate = 1-(2-carboxyphenylamino)-1-deoxy-D-ribulose 5-phosphate [RHEA:21540]
Step 4 of 5: indole-3-glycerol-phosphate synthase (EC 4.1.1.48). Genes: trpC (Lwor_2524, A0A0W1A3S7)
  1-(2-carboxyphenylamino)-1-deoxy-D-ribulose 5-phosphate + H(+) = (1S,2R)-1-C-(indol-3-yl)glycerol 3-phosphate + CO2 + H2O [RHEA:23476]
Step 5 of 5: tryptophan synthase (EC 4.2.1.20). Genes: trpB (Lwor_0318, A0A0W1AKY4), trpA (Lwor_0319, A0A0W1AL94)
  (1S,2R)-1-C-(indol-3-yl)glycerol 3-phosphate + L-serine = D-glyceraldehyde 3-phosphate + L-tryptophan + H2O [RHEA:10532]
